Caffeine metabolism - Peromyscus leucopus (white-footed mouse)
KEGG pathway pleu00232
Organism: Peromyscus leucopus (white-footed mouse) (Eukaryotes > Animals > Mammals > Rodents)
Derived from the reference map by orthology, which does not show that the pathway is active here.
Class: Metabolism > Biosynthesis of other secondary metabolites

## Reactions
* Caffeine => 1,7-Dimethylxanthine. Caffeine + NADPH + Oxygen + H+ <=> 1,7-Dimethylxanthine + NADP+ + Formaldehyde + H2O (R07939, EC 1.14.14.1). Catalysed by cytochrome P450 family 1 subfamily A2: 114690345.
* 1-Methylxanthine => 1-Methyluric acid. 1-Methylxanthine + H2O + Oxygen <=> 1-Methyluric acid + Hydrogen peroxide (R07942, EC 1.17.3.2). Catalysed by xanthine dehydrogenase/oxidase: Xdh (114696109).
* 1,3,7-Trimethyluric acid => 3,6,8-Trimethylallantoin. 1,3,7-Trimethyluric acid + Oxygen + 2 H2O <=> 3,6,8-Trimethylallantoin + CO2 + Hydrogen peroxide (R07981, EC 1.7.3.3). Catalysed by urate oxidase: 114698269.
* 1,7-Dimethylxanthine <=> 5-Acetylamino-6-formylamino-3-methyluracil (R07940, EC 2.3.1.5). Catalysed by arylamine N-acetyltransferase: 114703125, 114703126, 114703138.
* 1,7-Dimethylxanthine <=> 1-Methylxanthine (R07943, EC 1.14.14.1). Catalysed by cytochrome P450 family 1 subfamily A2: 114690345.
* 1,7-Dimethylxanthine <=> 1,7-Dimethyluric acid (R07945, EC 1.14.14.1). Catalysed by cytochrome P450 family 1 subfamily A2: 114690345.
* 1,7-Dimethylxanthine => 1,7-Dimethyluric acid. 1,7-Dimethylxanthine + Oxygen + H2O <=> 1,7-Dimethyluric acid + Hydrogen peroxide (R07977, EC 1.17.3.2). Catalysed by xanthine dehydrogenase/oxidase: Xdh.
* Theobromine => 3,7-Dimethyluric acid. Theobromine + H2O + Oxygen <=> 3,7-Dimethyluric acid + Hydrogen peroxide (R07978, EC 1.17.3.2). Catalysed by xanthine dehydrogenase/oxidase: Xdh.
* 7-Methylxanthine => 7-Methyluric acid. 7-Methylxanthine + Oxygen + H2O <=> 7-Methyluric acid + Hydrogen peroxide (R07979, EC 1.17.3.2). Catalysed by xanthine dehydrogenase/oxidase: Xdh.
